Organism: Juglans regia

Inferred computationally, by protein orthology, from the curated rice pathway; names of forms and residue numbers follow that pathway's proteins.

Steps in order:

Step 1: epsilon-ring hydroxylase
epsilon-carotene + O2 + hydrogen donor -> epsilon,epsilon-carotene-3-diol + H2O + hydrogen acceptor
Compartment: cytosol
Catalysed by: Homologues of epsilon hydroxylase (LOC_OS10G39930.1)
Where:
  Homologues of epsilon hydroxylase (LOC_OS10G39930.1) = any of Jr03_00570, LOC108985270
Leads to: step 2

Step 2: epsilon-ring hydroxylase
epsilon,epsilon-carotene-3-diol + O2 + hydrogen donor -> lactucaxanthin + H2O + hydrogen acceptor
Compartment: cytosol
Catalysed by: Homologues of epsilon hydroxylase (LOC_OS10G39930.1)

Participating genes (2): Jr03_00570, LOC108985270

Pathway: Lactucaxanthin biosynthesis
Plant Reactome R-JRE-1119492; GO: xanthophyll biosynthetic process (GO:0016123)

Part of: Secondary metabolism